Pathway: O-Antigen nucleotide sugar biosynthesis - Candidatus Planktophila limnetica
KEGG pathway plim00541
Organism: Candidatus Planktophila limnetica (Prokaryotes > Bacteria > Actinomycetota > Planktophila)
Projected from a reference pathway through KEGG orthologs, so not all of it need apply to this organism.
Class: Metabolism > Glycan biosynthesis and metabolism

CDP-Abe biosynthesis, Glc-1P => CDP-Abe (module M01030, partly present)
1. D-Glucose 1-phosphate <=> CDP-glucose. CTP + D-Glucose 1-phosphate <=> Diphosphate + CDP-glucose (R00956, EC 2.7.7.33). Catalysed by glucose-1-phosphate cytidylyltransferase: PHILAsVB114_06650.
2. CDP-glucose => CDP-4-dehydro-6-deoxy-D-glucose. CDP-glucose <=> CDP-4-dehydro-6-deoxy-D-glucose + H2O (R02426, EC 4.2.1.45). Catalysed by CDP-glucose 4,6-dehydratase: PHILAsVB114_06645.
3. CDP-4-dehydro-6-deoxy-D-glucose => CDP-4-dehydro-3,6-dideoxy-D-glucose. Reaction R03391 or R03392. No gene is listed for this step.
4. CDP-4-dehydro-3,6-dideoxy-D-glucose => CDP-abequose. Reaction R08711. No gene is listed for this step.

Further reactions
  UDP-glucose => UDP-glucuronate. UDP-glucose + H2O + 2 NAD+ <=> UDP-glucuronate + 2 NADH + 2 H+ (R00286, EC 1.1.1.22). Catalysed by UDPglucose 6-dehydrogenase: PHILAsVB114_01675.
  UDP-N-acetyl-alpha-D-glucosamine => UDP-N-acetyl-2-amino-2-deoxy-D-glucuronate. UDP-N-acetyl-alpha-D-glucosamine + 2 NAD+ + H2O <=> UDP-N-acetyl-2-amino-2-deoxy-D-glucuronate + 2 NADH + 2 H+ (R00421, EC 1.1.1.136). Catalysed by UDP-N-acetyl-D-glucosamine dehydrogenase: PHILAsVB114_00560.
  dTDP-4-oxo-6-deoxy-D-glucose <=> dTDP-4-dehydro-beta-L-rhamnose (R06514, EC 5.1.3.13). Catalysed by dTDP-4-dehydrorhamnose 3,5-epimerase: PHILAsVB114_06635.
  N-Acetyl-alpha-D-glucosamine 1-phosphate => UDP-N-acetyl-alpha-D-glucosamine. UTP + N-Acetyl-alpha-D-glucosamine 1-phosphate <=> Diphosphate + UDP-N-acetyl-alpha-D-glucosamine (R00416, EC 2.7.7.23). Catalysed by bifunctional UDP-N-acetylglucosamine pyrophosphorylase / glucosamine-1-phosphate N-acetyltransferase: PHILAsVB114_00950.

Other genes on the map
  PHILAsVB114_05325: UDP-glucose 4-epimerase [K01784; EC 5.1.3.2]
  PHILAsVB114_03090: mannose-6-phosphate isomerase [K01809; EC 5.3.1.8]
  PHILAsVB114_01865: phosphomannomutase [K01840; EC 5.4.2.8]
  PHILAsVB114_01625: phosphomannomutase [K01840; EC 5.4.2.8]
